Organism: Roseateles aquatilis. Proteins placed by automatic annotation (unreviewed entries).

Member: glutathione gamma-glutamate hydrolase (EC 3.4.19.13); gamma-glutamyltransferase (EC 2.3.2.2). Genes: ggt (CDN99_06080, A0A246JHA2)
  an S-substituted glutathione + H2O = an S-substituted L-cysteinylglycine + L-glutamate [RHEA:59468]
  glutathione + H2O = L-cysteinylglycine + L-glutamate [RHEA:28807]
  an N-terminal (5-L-glutamyl)-[peptide] + an alpha-amino acid = 5-L-glutamyl amino acid + an N-terminal L-alpha-aminoacyl-[peptide] [RHEA:23904]

Pathway: glutathione metabolism (sulfur metabolism) in Roseateles aquatilis.
